Pathway: Thiamine metabolism - Sulfuricaulis limicola
KEGG pathway slim00730
Organism: Sulfuricaulis limicola (Prokaryotes > Bacteria > other Gammaproteobacteria > Sulfuricaulis)
Derived from the reference map by orthology, which does not show that the pathway is active here.
Class: Metabolism > Metabolism of cofactors and vitamins

## Thiamine biosynthesis, prokaryotes, AIR (+ DXP/tyrosine) => TMP/TPP (module M00127, partly present)
1) Sulfur-carrier protein => Adenylyl-[sulfur-carrier protein]. Reaction R07459. No gene is listed for this step.
2) Adenylyl-[sulfur-carrier protein] => Thiocarboxy-[sulfur-carrier protein]. Reaction R07461. No gene is listed for this step.
3) New starting compound: L-Tyrosine => Iminoglycine. Reaction R10246. No gene is listed for this step.
4) 1-Deoxy-D-xylulose 5-phosphate + Iminoglycine + Thiocarboxy-[sulfur-carrier protein] => 2-[(2R,5Z)-2-Carboxy-4-methylthiazol-5(2H)-ylidene]ethyl phosphate. 1-Deoxy-D-xylulose 5-phosphate + Iminoglycine + Thiocarboxy-[sulfur-carrier protein] <=> 2-[(2R,5Z)-2-Carboxy-4-methylthiazol-5(2H)-ylidene]ethyl phosphate + Sulfur-carrier protein + 2 H2O (R10247, EC 2.8.1.10). Catalysed by thiazole synthase: SCL_0188.
5) 2-[(2R,5Z)-2-Carboxy-4-methylthiazol-5(2H)-ylidene]ethyl phosphate => 2-(2-Carboxy-4-methylthiazol-5-yl)ethyl phosphate. Reaction R09977. No gene is listed for this step.
6) New starting compound: Aminoimidazole ribotide => 4-Amino-2-methyl-5-(phosphooxymethyl)pyrimidine. Aminoimidazole ribotide + S-Adenosyl-L-methionine <=> 4-Amino-2-methyl-5-(phosphooxymethyl)pyrimidine + 5'-Deoxyadenosine + L-Methionine + Formate + CO (R03472, EC 4.1.99.17). Catalysed by phosphomethylpyrimidine synthase: SCL_2678.
7) 4-Amino-2-methyl-5-(phosphooxymethyl)pyrimidine => 4-Amino-5-hydroxymethyl-2-methylpyrimidine diphosphate. ATP + 4-Amino-2-methyl-5-(phosphooxymethyl)pyrimidine <=> ADP + 4-Amino-5-hydroxymethyl-2-methylpyrimidine diphosphate (R04509, EC 2.7.4.7). Catalysed by hydroxymethylpyrimidine/phosphomethylpyrimidine kinase: SCL_2761.
8) 4-Amino-5-hydroxymethyl-2-methylpyrimidine diphosphate + 2-(2-Carboxy-4-methylthiazol-5-yl)ethyl phosphate => Thiamin monophosphate. 4-Amino-5-hydroxymethyl-2-methylpyrimidine diphosphate + 2-(2-Carboxy-4-methylthiazol-5-yl)ethyl phosphate <=> Thiamin monophosphate + Diphosphate + CO2 (R10712, EC 2.5.1.3). Catalysed by thiamine-phosphate pyrophosphorylase: SCL_2767.
9) Thiamin monophosphate => Thiamin diphosphate. ATP + Thiamin monophosphate <=> ADP + Thiamin diphosphate (R00617, EC 2.7.4.16). Catalysed by thiamine-monophosphate kinase: SCL_1142.

## Thiamine salvage pathway, HMP/HET => TMP (module M00899, partly present)
1) 5-(2-Hydroxyethyl)-4-methylthiazole => 4-Methyl-5-(2-phosphooxyethyl)thiazole. Reaction R04448. No gene is listed for this step.
2) New starting compound: 4-Amino-5-hydroxymethyl-2-methylpyrimidine => 4-Amino-2-methyl-5-(phosphooxymethyl)pyrimidine. ATP + 4-Amino-5-hydroxymethyl-2-methylpyrimidine <=> ADP + 4-Amino-2-methyl-5-(phosphooxymethyl)pyrimidine (R03471, EC 2.7.1.49). Catalysed by hydroxymethylpyrimidine/phosphomethylpyrimidine kinase: SCL_2761.
3) 4-Amino-2-methyl-5-(phosphooxymethyl)pyrimidine => 4-Amino-5-hydroxymethyl-2-methylpyrimidine diphosphate. Reaction R04509 (SCL_2761), as in step 7 of module M00127.
4) 4-Amino-5-hydroxymethyl-2-methylpyrimidine diphosphate + 4-Methyl-5-(2-phosphooxyethyl)thiazole => Thiamin monophosphate. 4-Amino-5-hydroxymethyl-2-methylpyrimidine diphosphate + 4-Methyl-5-(2-phosphooxyethyl)thiazole <=> Diphosphate + Thiamin monophosphate (R03223, EC 2.5.1.3). Catalysed by thiamine-phosphate pyrophosphorylase: SCL_2767.

## Further reactions
  Thiamin diphosphate => Thiamin triphosphate. Thiamin diphosphate + ADP <=> Thiamin triphosphate + AMP (R11319, EC 2.7.4.3). Catalysed by adenylate kinase: SCL_0321, SCL_0535.
  D-Glyceraldehyde 3-phosphate + Pyruvate => 1-Deoxy-D-xylulose 5-phosphate. Pyruvate + D-Glyceraldehyde 3-phosphate <=> 1-Deoxy-D-xylulose 5-phosphate + CO2 (R05636, EC 2.2.1.7). Catalysed by 1-deoxy-D-xylulose-5-phosphate synthase: SCL_2119.
  [Enzyme]-cysteine + L-Cysteine => [Enzyme]-S-sulfanylcysteine. [Enzyme]-cysteine + L-Cysteine <=> [Enzyme]-S-sulfanylcysteine + L-Alanine (R07460, EC 2.8.1.7). Catalysed by cysteine desulfurase: SCL_1685, SCL_1686.
